Pathway: Glutathione metabolism - Corynebacterium pseudogenitalium
KEGG pathway cpsl00480
Organism: Corynebacterium pseudogenitalium (Prokaryotes > Bacteria > Actinomycetota > Corynebacterium)
Projected from a reference pathway through KEGG orthologs, so not all of it need apply to this organism.
Only part of this genome's gene assignments is listed here.
Class: Metabolism > Metabolism of other amino acids

[Reactions]
Cys-Gly => Glycine + L-Cysteine. Cys-Gly + H2O <=> L-Cysteine + Glycine (R00899, EC 3.4.11.2). Catalysed by aminopeptidase N: pepN (KBP54_08630).
R-S-Cysteinylglycine => S-Substituted L-cysteine + Glycine. R-S-Cysteinylglycine + H2O <=> S-Substituted L-cysteine + Glycine (R04951, EC 3.4.11.2). Catalysed by aminopeptidase N: pepN.
NADP+ => NADPH. 6-Phospho-D-gluconate + NADP+ <=> D-Ribulose 5-phosphate + CO2 + NADPH + H+ (R01528, EC 1.1.1.44). Catalysed by 6-phosphogluconate dehydrogenase: gndA (KBP54_05730).
NADP+ => NADPH. beta-D-Glucose 6-phosphate + NADP+ <=> D-Glucono-1,5-lactone 6-phosphate + NADPH + H+ (R02736, EC 1.1.1.363, 1.1.1.49). Catalysed by glucose-6-phosphate 1-dehydrogenase: zwf (KBP54_06090).
